Galactose metabolism in Vallitalea pronyensis

Class: Carbohydrate metabolism. Proteins placed by automatic annotation (unreviewed entries).

Member: galactokinase (EC 2.7.1.6). Genes: galK (HZI73_02820, A0A8J8SF59)
  alpha-D-galactose + ATP = alpha-D-galactose 1-phosphate + ADP + H(+) [RHEA:13553]
Member: UDP-glucose--hexose-1-phosphate uridylyltransferase (EC 2.7.7.12). Genes: galT (HZI73_02830, A0A8J8SFE8)
  alpha-D-galactose 1-phosphate + UDP-alpha-D-glucose = alpha-D-glucose 1-phosphate + UDP-alpha-D-galactose [RHEA:13989]
Member: UDP-glucose 4-epimerase (EC 5.1.3.2). Genes: galE (HZI73_23820, A0A8J8MQX9), galE (HZI73_02825, A0A8J8SF66)
  UDP-alpha-D-glucose = UDP-alpha-D-galactose [RHEA:22168]
